Organism: Rodentibacter ratti. Proteins placed by automatic annotation (unreviewed entries).

Sub-pathway: UDP from UMP (UMPK route)
Step 1 of 1: UMP kinase (EC 2.7.4.22). Genes: pyrH (BKG92_00750, A0A1V3L3N9)
  UMP + ATP = UDP + ADP [RHEA:24400]

Sub-pathway: CTP from UDP
Step 2 of 2: CTP synthase (glutamine hydrolyzing) (EC 6.3.4.2). Genes: pyrG (BKG92_02035, A0A1V3L306)
  UTP + L-glutamine + ATP + H2O = CTP + L-glutamate + ADP + phosphate + 2 H(+) [RHEA:26426]
  UTP + NH4(+) + ATP = CTP + ADP + phosphate + 2 H(+) [RHEA:16597]
  L-glutamine + H2O = L-glutamate + NH4(+) [RHEA:15889]

Pathway: CTP biosynthesis via de novo pathway (pyrimidine metabolism) in Rodentibacter ratti.
